Pyridoxine 5'-phosphate biosynthesis in Nibricoccus aquaticus

Class: Cofactor biosynthesis. Proteins placed by automatic annotation (unreviewed entries).

Sub-pathway: pyridoxine 5'-phosphate from D-erythrose 4-phosphate
Step 5 of 5: pyridoxine 5'-phosphate synthase (EC 2.6.99.2). Genes: pdxJ (CMV30_07640, A0A290QER8)
  3-amino-2-oxopropyl phosphate + 1-deoxy-D-xylulose 5-phosphate = pyridoxine 5'-phosphate + phosphate + 2 H2O + H(+) [RHEA:15265]
